# Protein biosynthesis > translation initiation > mRNA loading > RNA-cap-binding factor (4EHP)

Organism: Manihot esculenta
Source: MapMan bin assignment (MapMan store resource 540)

Genes assigned to this bin (2):
- LOC110620921 (eukaryotic translation initiation factor NCBP)
- LOC110622140 (eukaryotic translation initiation factor NCBP)

Identifier: 17.3.2.6
Parent bin: Protein biosynthesis > translation initiation > mRNA loading
